A KEGG organism pathway
Organism: Pongo abelii (Sumatran orangutan) (Eukaryotes > Animals > Mammals > Primates)
Projected from a reference pathway through KEGG orthologs, so not all of it need apply to this organism.

Reactions
1D-myo-Inositol 3-phosphate => myo-Inositol. 1D-myo-Inositol 3-phosphate + H2O <=> myo-Inositol + Orthophosphate (R01187, EC 3.1.3.25). Catalysed by myo-inositol-1(or 4)-monophosphatase: IMPA1 (100174641), IMPA2 (100452805), 100455294.
myo-Inositol + CDP-diacylglycerol => 1-Phosphatidyl-D-myo-inositol. CDP-diacylglycerol + myo-Inositol <=> CMP + 1-Phosphatidyl-D-myo-inositol (R01802, EC 2.7.8.11). Catalysed by CDP-diacylglycerol--inositol 3-phosphatidyltransferase: CDIPT (100443337).
1-Phosphatidyl-D-myo-inositol => 1,2-Diacyl-sn-glycerol + Inositol 1-phosphate. 1-Phosphatidyl-D-myo-inositol + H2O <=> Inositol 1-phosphate + 1,2-Diacyl-sn-glycerol (R03332, EC 3.1.4.11). Catalysed by phosphatidylinositol phospholipase C, gamma-1: PLCG1 (100450941); phosphatidylinositol phospholipase C, delta: PLCD4 (100171640), PLCD3 (100443819), PLCD1 (100462440); phosphatidylinositol phospholipase C, beta: PLCB1 (100434502), PLCB2 (100458716), PLCB3 (100460060), PLCB4 (100461961); phosphatidylinositol phospholipase C, gamma-2: PLCG2 (100457650); phosphatidylinositol phospholipase C, epsilon: PLCE1 (100444145); phosphatidylinositol phospholipase C, zeta: PLCZ1 (100442086).
Inositol 1-phosphate => myo-Inositol. Inositol 1-phosphate + H2O <=> myo-Inositol + Orthophosphate (R01185, EC 3.1.3.25). Catalysed by myo-inositol-1(or 4)-monophosphatase: IMPA1, IMPA2, 100455294.
1,2-Diacyl-sn-glycerol => Phosphatidate. ATP + 1,2-Diacyl-sn-glycerol <=> ADP + Phosphatidate (R02240, EC 2.7.1.107). Catalysed by diacylglycerol kinase (ATP): DGKA (100172456), DGKZ (100431923), DGKH (100438777), DGKB (100439722), DGKK (100439951), DGKE (100440522), DGKD (100446422), DGKI (100452590), DGKQ (100457783), DGKG (100460596).
Phosphatidate => CDP-diacylglycerol. CTP + Phosphatidate <=> Diphosphate + CDP-diacylglycerol (R01799, EC 2.7.7.41). Catalysed by phosphatidate cytidylyltransferase: CDS1 (100172760), CDS2 (100460482).
1-Phosphatidyl-D-myo-inositol => 1-Phosphatidyl-1D-myo-inositol 4-phosphate. ATP + 1-Phosphatidyl-D-myo-inositol <=> ADP + 1-Phosphatidyl-1D-myo-inositol 4-phosphate (R03361, EC 2.7.1.67). Catalysed by phosphatidylinositol 4-kinase A: PI4KA (100447096); phosphatidylinositol 4-kinase type 2: PI4K2A (100439624), 100441407, PI4K2B (100441773); phosphatidylinositol 4-kinase B: PI4KB (100456185).
1-Phosphatidyl-1D-myo-inositol 4-phosphate => 1-Phosphatidyl-D-myo-inositol 4,5-bisphosphate. ATP + 1-Phosphatidyl-1D-myo-inositol 4-phosphate <=> ADP + 1-Phosphatidyl-D-myo-inositol 4,5-bisphosphate (R03469, EC 2.7.1.68). Catalysed by 1-phosphatidylinositol-4-phosphate 5-kinase: PIP5K1B (100432274), PIP5K1C (100435603), 100443776, 100444466, PIP5K1A (100456775).
1-Phosphatidyl-D-myo-inositol 4,5-bisphosphate => D-myo-Inositol 1,4,5-trisphosphate + 1,2-Diacyl-sn-glycerol. 1-Phosphatidyl-D-myo-inositol 4,5-bisphosphate + H2O <=> D-myo-Inositol 1,4,5-trisphosphate + 1,2-Diacyl-sn-glycerol (R03435, EC 3.1.4.11). Catalysed by phosphatidylinositol phospholipase C, gamma-1: PLCG1; phosphatidylinositol phospholipase C, delta: PLCD4, PLCD3, PLCD1; phosphatidylinositol phospholipase C, beta: PLCB1, PLCB2, PLCB3, PLCB4; phosphatidylinositol phospholipase C, gamma-2: PLCG2; phosphatidylinositol phospholipase C, epsilon: PLCE1; phosphatidylinositol phospholipase C, zeta: PLCZ1.
D-myo-Inositol 1,4,5-trisphosphate => 1D-myo-Inositol 1,4-bisphosphate. D-myo-Inositol 1,4,5-trisphosphate + H2O <=> 1D-myo-Inositol 1,4-bisphosphate + Orthophosphate (R03394, EC 3.1.3.56). Catalysed by inositol polyphosphate 5-phosphatase INPP5A: INPP5A (100440857).
1D-myo-Inositol 1,4-bisphosphate => myo-Inositol 4-phosphate. 1D-myo-Inositol 1,3,4-trisphosphate + H2O <=> D-myo-Inositol 3,4-bisphosphate + Orthophosphate (R03427, EC 3.1.3.57). Catalysed by inositol polyphosphate 1-phosphatase: INPP1 (100461697).
myo-Inositol 4-phosphate => myo-Inositol. myo-Inositol 4-phosphate + H2O <=> myo-Inositol + Orthophosphate (R01186, EC 3.1.3.25). Catalysed by myo-inositol-1(or 4)-monophosphatase: IMPA1, IMPA2, 100455294.
D-myo-Inositol 1,4,5-trisphosphate => 1D-myo-Inositol 1,3,4,5-tetrakisphosphate. ATP + D-myo-Inositol 1,4,5-trisphosphate <=> ADP + 1D-myo-Inositol 1,3,4,5-tetrakisphosphate (R03433, EC 2.7.1.127). Catalysed by 1D-myo-inositol-triphosphate 3-kinase: ITPKC (100448277), ITPKA (100453141), ITPKB (100460190).
1D-myo-Inositol 1,3,4,5-tetrakisphosphate => 1D-myo-Inositol 1,3,4-trisphosphate. 1D-myo-Inositol 1,3,4,5-tetrakisphosphate + H2O <=> 1D-myo-Inositol 1,3,4-trisphosphate + Orthophosphate (R03430, EC 3.1.3.56). Catalysed by inositol polyphosphate 5-phosphatase INPP5A: INPP5A.
1D-myo-Inositol 1,3,4-trisphosphate => D-myo-Inositol 3,4-bisphosphate. 1D-myo-Inositol 1,4-bisphosphate + H2O <=> myo-Inositol 4-phosphate + Orthophosphate (R03393, EC 3.1.3.57). Catalysed by inositol polyphosphate 1-phosphatase: INPP1.
1D-myo-Inositol 1,3,4-trisphosphate => 1D-myo-Inositol 1,3,4,6-tetrakisphosphate. ATP + 1D-myo-Inositol 1,3,4-trisphosphate <=> ADP + 1D-myo-Inositol 1,3,4,6-tetrakisphosphate (R03429, EC 2.7.1.159). Catalysed by inositol-1,3,4-trisphosphate 5/6-kinase / inositol-tetrakisphosphate 1-kinase: ITPK1 (100448118).
1D-myo-Inositol 1,3,4,6-tetrakisphosphate => 1D-myo-Inositol 1,3,4,5,6-pentakisphosphate. ATP + 1D-myo-Inositol 1,3,4,6-tetrakisphosphate <=> ADP + 1D-myo-Inositol 1,3,4,5,6-pentakisphosphate (R03478, EC 2.7.1.140). Catalysed by inositol-polyphosphate multikinase: IPMK (100462505).
1D-myo-Inositol 1,3,4,5,6-pentakisphosphate => Phytic acid. Phytic acid + ADP <=> 1D-myo-Inositol 1,3,4,5,6-pentakisphosphate + ATP (R05202, EC 2.7.1.158). Catalysed by inositol-pentakisphosphate 2-kinase: IPPK (100445346).
Phytic acid => 1-Diphosinositol pentakisphosphate. ATP + Phytic acid <=> ADP + 1-Diphosinositol pentakisphosphate (R05799, EC 2.7.4.24). Catalysed by inositol-hexakisphosphate/diphosphoinositol-pentakisphosphate 1-kinase: PPIP5K2 (100171621), PPIP5K1 (100436321), 100453713, 103892502.
1-Diphosinositol pentakisphosphate => 1D-myo-Inositol 1,5-bis(diphosphate) 2,3,4,6-tetrakisphosphate. ATP + 1-Diphosinositol pentakisphosphate <=> ADP + 1D-myo-Inositol 1,5-bis(diphosphate) 2,3,4,6-tetrakisphosphate (R10548, EC 2.7.4.21). Catalysed by inositol-hexakisphosphate 5-kinase: IP6K1 (100171866), IP6K3 (100172292), IP6K2 (100450315).
Phytic acid => 5-PP-InsP5. ATP + Phytic acid <=> ADP + 5-PP-InsP5 (R09087, EC 2.7.4.21). Catalysed by inositol-hexakisphosphate 5-kinase: IP6K1, IP6K3, IP6K2.
5-PP-InsP5 => 1D-myo-Inositol 1,5-bis(diphosphate) 2,3,4,6-tetrakisphosphate. ATP + 5-PP-InsP5 <=> ADP + 1D-myo-Inositol 1,5-bis(diphosphate) 2,3,4,6-tetrakisphosphate (R08964, EC 2.7.4.24). Catalysed by inositol-hexakisphosphate/diphosphoinositol-pentakisphosphate 1-kinase: PPIP5K2, PPIP5K1, 100453713, 103892502.
1D-myo-Inositol 1,3,4-trisphosphate => D-myo-Inositol 1,3-bisphosphate. 1D-myo-Inositol 1,3,4-trisphosphate + H2O <=> D-myo-Inositol 1,3-bisphosphate + Orthophosphate (R10950, EC 3.1.3.66). Catalysed by inositol polyphosphate-4-phosphatase: INPP4B (100174369), INPP4A (100454992).
D-myo-Inositol 1,3-bisphosphate => Inositol 1-phosphate. D-myo-Inositol 1,3-bisphosphate + H2O <=> Inositol 1-phosphate + Orthophosphate (R03330, EC 3.1.3.64). Catalysed by myotubularin: MTM1 (100174495).
1D-myo-Inositol 1,3,4,5-tetrakisphosphate => 1D-myo-Inositol 1,3,4,5,6-pentakisphosphate. ATP + 1D-myo-Inositol 1,3,4,5-tetrakisphosphate <=> ADP + 1D-myo-Inositol 1,3,4,5,6-pentakisphosphate (R10953, EC 2.7.1.151). Catalysed by inositol-polyphosphate multikinase: IPMK.
D-myo-Inositol 1,4,5-trisphosphate => 1D-myo-Inositol 1,4,5,6-tetrakisphosphate. ATP + D-myo-Inositol 1,4,5-trisphosphate <=> ADP + 1D-myo-Inositol 1,4,5,6-tetrakisphosphate (R05800, EC 2.7.1.151). Catalysed by inositol-polyphosphate multikinase: IPMK.
1D-myo-Inositol 1,4,5,6-tetrakisphosphate => 1D-myo-Inositol 1,3,4,5,6-pentakisphosphate. ATP + 1D-myo-Inositol 1,4,5,6-tetrakisphosphate <=> ADP + 1D-myo-Inositol 1,3,4,5,6-pentakisphosphate (R05801, EC 2.7.1.151). Catalysed by inositol-polyphosphate multikinase: IPMK.
1-Phosphatidyl-D-myo-inositol 4,5-bisphosphate => 1-Phosphatidyl-1D-myo-inositol 4-phosphate. 1-Phosphatidyl-D-myo-inositol 4,5-bisphosphate + H2O <=> 1-Phosphatidyl-1D-myo-inositol 4-phosphate + Orthophosphate (R04404, EC 3.1.3.36). Catalysed by inositol polyphosphate 5-phosphatase INPP5B/F: OCRL (100172875), INPP5B (100462526); inositol polyphosphate 5-phosphatase INPP5E: INPP5E (100445730); synaptojanin: SYNJ1 (100437498), SYNJ2 (100454307).
1-Phosphatidyl-1D-myo-inositol 4-phosphate => 1-Phosphatidyl-1D-myo-inositol 3,4-bisphosphate. ATP + 1-Phosphatidyl-1D-myo-inositol 4-phosphate <=> ADP + 1-Phosphatidyl-1D-myo-inositol 3,4-bisphosphate (R05795, EC 2.7.1.154). Catalysed by phosphatidylinositol-4-phosphate 3-kinase: PIK3C2G (100441714), PIK3C2A (100457125), PIK3C2B (100461668); phosphoinositide-3-kinase regulatory subunit alpha/beta/delta: PIK3R1 (100173589), PIK3R3 (100174298), PIK3R2 (100437617), PIK3R5 (100455593).
1-Phosphatidyl-1D-myo-inositol 3,4-bisphosphate => 1-Phosphatidyl-1D-myo-inositol 3-phosphate. D-myo-Inositol 3,4-bisphosphate + H2O <=> 1D-myo-Inositol 3-phosphate + Orthophosphate (R04372, EC 3.1.3.66). Catalysed by inositol polyphosphate-4-phosphatase: INPP4B, INPP4A.
1-Phosphatidyl-1D-myo-inositol 3-phosphate => 1-Phosphatidyl-D-myo-inositol. 1-Phosphatidyl-1D-myo-inositol 3-phosphate + H2O <=> 1-Phosphatidyl-D-myo-inositol + Orthophosphate (R03363, EC 3.1.3.64, 3.1.3.67). Catalysed by myotubularin: MTM1; phosphatidylinositol-3,4,5-trisphosphate 3-phosphatase and dual-specificity protein phosphatase PTEN: PTEN (100171828).
1-Phosphatidyl-D-myo-inositol => 1-Phosphatidyl-1D-myo-inositol 3-phosphate. ATP + 1-Phosphatidyl-D-myo-inositol <=> ADP + 1-Phosphatidyl-1D-myo-inositol 3-phosphate (R03362, EC 2.7.1.137, 2.7.1.154). Catalysed by phosphatidylinositol 3-kinase: PIK3C3 (100445919); phosphatidylinositol-4-phosphate 3-kinase: PIK3C2G, PIK3C2A, PIK3C2B; phosphoinositide-3-kinase regulatory subunit alpha/beta/delta: PIK3R1, PIK3R3, PIK3R2, PIK3R5.
1-Phosphatidyl-1D-myo-inositol 3-phosphate => 1-Phosphatidyl-1D-myo-inositol 3,5-bisphosphate. ATP + 1-Phosphatidyl-1D-myo-inositol 3-phosphate <=> ADP + 1-Phosphatidyl-1D-myo-inositol 3,5-bisphosphate (R05802, EC 2.7.1.150). Catalysed by 1-phosphatidylinositol-3-phosphate 5-kinase: PIKFYVE (100435223).
1-Phosphatidyl-1D-myo-inositol 3,5-bisphosphate => 1-Phosphatidyl-1D-myo-inositol 5-phosphate. 1-Phosphatidyl-1D-myo-inositol 3,5-bisphosphate + H2O <=> 1-Phosphatidyl-1D-myo-inositol 5-phosphate + Orthophosphate (R10928, EC 3.1.3.95). Catalysed by myotubularin: MTM1; myotubularin-related protein 1/2: MTMR2 (100174264), MTMR1 (100443993); myotubularin-related protein 3/4: MTMR3 (100173446), MTMR4 (100460579); myotubularin-related protein 6/7/8: MTMR7 (100173546), MTMR6 (100173697), MTMR8 (100451447); myotubularin-related protein 14: MTMR14 (100435473).
1-Phosphatidyl-1D-myo-inositol 5-phosphate => 1-Phosphatidyl-D-myo-inositol 4,5-bisphosphate. ATP + 1-Phosphatidyl-1D-myo-inositol 5-phosphate <=> ADP + 1-Phosphatidyl-D-myo-inositol 4,5-bisphosphate (R05803, EC 2.7.1.149). Catalysed by 1-phosphatidylinositol-5-phosphate 4-kinase: PIP4K2C (100174032), PIP4K2B (100459105), PIP4K2A (100461518).
1-Phosphatidyl-D-myo-inositol 4,5-bisphosphate => Phosphatidylinositol-3,4,5-trisphosphate. ATP + 1-Phosphatidyl-D-myo-inositol 4,5-bisphosphate <=> ADP + Phosphatidylinositol-3,4,5-trisphosphate (R04545, EC 2.7.1.153). Catalysed by phosphatidylinositol-4,5-bisphosphate 3-kinase catalytic subunit alpha/beta/delta: PIK3CB (100432846), PIK3CG (100453085), PIK3CA (100453779), PIK3CD (103889133); phosphoinositide-3-kinase regulatory subunit alpha/beta/delta: PIK3R1, PIK3R3, PIK3R2, PIK3R5.
Phosphatidylinositol-3,4,5-trisphosphate => 1-Phosphatidyl-D-myo-inositol 4,5-bisphosphate. Phosphatidylinositol-3,4,5-trisphosphate + H2O <=> 1-Phosphatidyl-D-myo-inositol 4,5-bisphosphate + Orthophosphate (R04513, EC 3.1.3.67). Catalysed by phosphatidylinositol-3,4,5-trisphosphate 3-phosphatase and dual-specificity protein phosphatase PTEN: PTEN.
1-Phosphatidyl-D-myo-inositol 4,5-bisphosphate => 1-Phosphatidyl-1D-myo-inositol 5-phosphate. 1-Phosphatidyl-D-myo-inositol 4,5-bisphosphate + H2O <=> 1-Phosphatidyl-1D-myo-inositol 5-phosphate + Orthophosphate (R08981, EC 3.1.3.78). Catalysed by phosphatidylinositol-4,5-bisphosphate 4-phosphatase: PIP4P2 (100451858), PIP4P1 (100454477), PIP4P1 (134760037).
Phosphatidylinositol-3,4,5-trisphosphate => 1-Phosphatidyl-1D-myo-inositol 3,4-bisphosphate. Phosphatidylinositol-3,4,5-trisphosphate + H2O <=> 1-Phosphatidyl-1D-myo-inositol 3,4-bisphosphate + Orthophosphate (R09827, EC 3.1.3.36, 3.1.3.86). Catalysed by inositol polyphosphate 5-phosphatase INPP5B/F: OCRL, INPP5B; phosphatidylinositol-3,4,5-trisphosphate 5-phosphatase 1: INPP5D (100446045); phosphatidylinositol-3,4,5-trisphosphate 5-phosphatase 2: INPPL1 (100450015); inositol polyphosphate 5-phosphatase INPP5E: INPP5E; synaptojanin: SYNJ1, SYNJ2.
1-Phosphatidyl-1D-myo-inositol 3,4-bisphosphate => 1-Phosphatidyl-1D-myo-inositol 4-phosphate. 1-Phosphatidyl-1D-myo-inositol 3,4-bisphosphate + H2O <=> 1-Phosphatidyl-1D-myo-inositol 4-phosphate + Orthophosphate (R06875, EC 3.1.3.64). Catalysed by myotubularin: MTM1.
1-Phosphatidyl-1D-myo-inositol 4-phosphate => 1,2-Diacyl-sn-glycerol + 1D-myo-Inositol 1,4-bisphosphate. 1-Phosphatidyl-1D-myo-inositol 4-phosphate + H2O <=> 1D-myo-Inositol 1,4-bisphosphate + 1,2-Diacyl-sn-glycerol (R10952, EC 3.1.4.11). Catalysed by phosphatidylinositol phospholipase C, gamma-1: PLCG1; phosphatidylinositol phospholipase C, delta: PLCD4, PLCD3, PLCD1; phosphatidylinositol phospholipase C, beta: PLCB1, PLCB2, PLCB3, PLCB4; phosphatidylinositol phospholipase C, gamma-2: PLCG2; phosphatidylinositol phospholipase C, epsilon: PLCE1; phosphatidylinositol phospholipase C, zeta: PLCZ1.
1-Phosphatidyl-1D-myo-inositol 4-phosphate => 1-Phosphatidyl-D-myo-inositol. 1-Phosphatidyl-1D-myo-inositol 4-phosphate + H2O <=> 1-Phosphatidyl-D-myo-inositol + Orthophosphate (R11680, EC 3.1.3.-). Catalysed by phosphatidylinositol 4-phosphatase: SACM1L (100172954); phosphatidylinositol 4-phosphatase: INPP5F (100171873).
1-Phosphatidyl-D-myo-inositol => 1-Phosphatidyl-1D-myo-inositol 5-phosphate. ATP + 1-Phosphatidyl-D-myo-inositol <=> ADP + 1-Phosphatidyl-1D-myo-inositol 5-phosphate (R10951, EC 2.7.1.150). Catalysed by 1-phosphatidylinositol-3-phosphate 5-kinase: PIKFYVE.

Other genes on the map
CALM1 (100172680): calmodulin-1 [K02183]
CALM3 (100172890): calmodulin [K02183]
CALM2 (100173214): calmodulin-2 [K02183]
CALML5 (100436432): calmodulin-like protein 5 [K02183]
CALML3 (100436811): calmodulin-like protein 3 [K02183]
CALML6 (100444426): calmodulin-like protein 6 isoform X1 [K02183]
CALML4 (100451658): calmodulin-like protein 4 isoform X1 [K02183]
100455662: calmodulin-alpha-like [K02183]
103892390: calmodulin-like [K02183]
PRKCA (100434355): protein kinase C alpha type isoform X2 [K02677; EC 2.7.11.13]
ITPR1 (100445922): inositol 1,4,5-trisphosphate receptor type 1 isoform X1 [K04958]
ITPR2 (100434318): inositol 1,4,5-trisphosphate receptor type 2 isoform X1 [K04959]
ITPR3 (100434127): inositol 1,4,5-trisphosphate receptor type 3 isoform X1 [K04960]
BPNT2 (100453710): inositol monophosphatase 3 [K15759; EC 3.1.3.7]
PRKCB (100439900): protein kinase C beta type isoform X2 [K19662; EC 2.7.11.13]
PRKCG (100451563): protein kinase C gamma type isoform X1 [K19663; EC 2.7.11.13]

The pathway described above: Phosphatidylinositol signaling system - Pongo abelii (Sumatran orangutan)
KEGG pathway pon04070
Class: Environmental Information Processing > Signal transduction
